Organism: Paracidovorax wautersii. Proteins placed by automatic annotation (unreviewed entries).

Sub-pathway: D-alanine from L-alanine
Step 1 of 1: alanine racemase (EC 5.1.1.1). Genes: SAMN04489711_102378 (A0A1I2B2D6)
  L-alanine = D-alanine [RHEA:20249]

Pathway: D-alanine biosynthesis (amino-acid biosynthesis) in Paracidovorax wautersii.
